Organism: Nonomuraea mesophila. Proteins placed by automatic annotation (unreviewed entries).

Other members. Genes: efp (E1295_20575, A0A4R5FG58)

Pathway: polypeptide chain elongation (protein biosynthesis) in Nonomuraea mesophila.
